L-serine biosynthesis in Verticillium longisporum

Class: Amino-acid biosynthesis. Proteins placed by automatic annotation (unreviewed entries).

Sub-pathway: L-serine from 3-phospho-D-glycerate
Step 1 of 3: phosphoglycerate dehydrogenase (EC 1.1.1.95). Genes: BN1708_011836 (A0A0G4L474), BN1708_006176 (A0A0G4MHY5)
  (2R)-3-phosphoglycerate + NAD(+) = 3-phosphooxypyruvate + NADH + H(+) [RHEA:12641]
Step 1 of 3: phosphoglycerate dehydrogenase (EC 1.1.1.95); 2-oxoglutarate reductase (EC 1.1.1.399). Genes: BN1708_014416 (A0A0G4LP23), BN1708_007576 (A0A0G4MUI5)
  (2R)-3-phosphoglycerate + NAD(+) = 3-phosphooxypyruvate + NADH + H(+) [RHEA:12641]
  (R)-2-hydroxyglutarate + NAD(+) = 2-oxoglutarate + NADH + H(+) [RHEA:49612]
Step 2 of 3: phosphoserine transaminase (EC 2.6.1.52). Genes: BN1708_013539 (A0A0G4LLJ8), BN1708_001279 (A0A0G4MNB2)
  O-phospho-L-serine + 2-oxoglutarate = 3-phosphooxypyruvate + L-glutamate [RHEA:14329]
  4-(phosphooxy)-L-threonine + 2-oxoglutarate = (R)-3-hydroxy-2-oxo-4-phosphooxybutanoate + L-glutamate [RHEA:16573]

Not placed at a step:
Other members. Genes: BN1708_001731 (A0A0G4N4G1)
